Pathway: Valine, leucine and isoleucine degradation - Francisella cf. novicida Fx1
KEGG pathway fcf00280
Organism: Francisella cf. novicida Fx1 (Prokaryotes > Bacteria > other Gammaproteobacteria > Francisella)
The steps and any description are KEGG's general ones. This genome's genes are matched to them by orthology.
Class: Metabolism > Amino acid metabolism

## Reactions
* L-Leucine <=> 4-Methyl-2-oxopentanoate. L-Leucine + 2-Oxoglutarate <=> 4-Methyl-2-oxopentanoate + L-Glutamate (R01090, EC 2.6.1.42). Catalysed by branched-chain amino acid aminotransferase: FNFX1_0053.
* Enzyme N6-(dihydrolipoyl)lysine => Enzyme N6-(lipoyl)lysine. Enzyme N6-(dihydrolipoyl)lysine + NAD+ <=> Enzyme N6-(lipoyl)lysine + NADH + H+ (R07618, EC 1.8.1.4). Catalysed by dihydrolipoyl dehydrogenase: FNFX1_1523.
* 2-Methylacetoacetyl-CoA => Propanoyl-CoA + Acetyl-CoA. Propanoyl-CoA + Acetyl-CoA <=> CoA + 2-Methylacetoacetyl-CoA (R00927, EC 2.3.1.16). Catalysed by acetyl-CoA acyltransferase: FNFX1_1476.
* Acetyl-CoA <=> Acetoacetyl-CoA. 2 Acetyl-CoA <=> CoA + Acetoacetyl-CoA (R00238, EC 2.3.1.16). Catalysed by acetyl-CoA acyltransferase: FNFX1_1476.
* (S)-3-Hydroxyisobutyrate <=> (S)-Methylmalonate semialdehyde. (S)-3-Hydroxyisobutyrate + NAD+ <=> (S)-Methylmalonate semialdehyde + NADH + H+ (R05066, EC 1.1.1.31). Catalysed by 3-hydroxyisobutyrate dehydrogenase: FNFX1_0022.
* L-Valine <=> 3-Methyl-2-oxobutanoic acid. L-Valine + 2-Oxoglutarate <=> 3-Methyl-2-oxobutanoic acid + L-Glutamate (R01214, EC 2.6.1.42). Catalysed by branched-chain amino acid aminotransferase: FNFX1_0053.
* L-Isoleucine <=> (S)-3-Methyl-2-oxopentanoic acid. L-Isoleucine + 2-Oxoglutarate <=> (S)-3-Methyl-2-oxopentanoic acid + L-Glutamate (R02199, EC 2.6.1.42). Catalysed by branched-chain amino acid aminotransferase: FNFX1_0053.
